RNA processing > organelle machinery > RNA modification
Daucus carota, MapMan bin assignment (PLAZA 5.0)

Identifier: 16.11.3
Parent bin: RNA processing > organelle machinery
Child terms with annotated genes: RNA processing > organelle machinery > RNA modification > tRNA modification (2); RNA processing > organelle machinery > RNA modification > rRNA methylation (1); RNA processing > organelle machinery > RNA modification > C-to-U RNA editing (59); RNA processing > organelle machinery > RNA modification > A-to-I RNA editing (1)

RNA processing > organelle machinery > RNA modification > tRNA modification (2):
DCAR_000723, DCAR_008707

RNA processing > organelle machinery > RNA modification > rRNA methylation (1):
DCAR_004547

RNA processing > organelle machinery > RNA modification > C-to-U RNA editing (59):
DCAR_018507, DCAR_009407, DCAR_020505, DCAR_005200, DCAR_026443, DCAR_025464, DCAR_020643, DCAR_002973, DCAR_002590, DCAR_001108, DCAR_029749, DCAR_022878, DCAR_029997, DCAR_007814, DCAR_029736, DCAR_012660, DCAR_029945, DCAR_023171, DCAR_022510, DCAR_014733, DCAR_031019, DCAR_016936, DCAR_018390, DCAR_019591, DCAR_010593,
DCAR_024686, DCAR_026165, DCAR_026293, DCAR_031633, DCAR_030677, DCAR_016547, DCAR_018384, DCAR_009957, DCAR_017834, DCAR_030592, DCAR_019926, DCAR_012568, DCAR_014506, DCAR_003338, DCAR_012728, DCAR_015649, DCAR_003707, DCAR_009700, DCAR_014880, DCAR_020475, DCAR_003018, DCAR_028401, DCAR_026644, DCAR_026798, DCAR_025359,
DCAR_013398, DCAR_010208, DCAR_025429, DCAR_008797, DCAR_001828, DCAR_009225, DCAR_029262, DCAR_003419, DCAR_010157

RNA processing > organelle machinery > RNA modification > A-to-I RNA editing (1):
- DCAR_009846
